# beta-Lactam resistance - Bermanella marisrubri
KEGG pathway bmar01501
Organism: Bermanella marisrubri (Prokaryotes > Bacteria > other Gammaproteobacteria > Bermanella)
Genes are placed on KEGG's reference pathway by orthology. The organism may not use every step.
Only part of this genome's gene assignments is listed here.
Class: Human Diseases > Drug resistance: antimicrobial

## Interactions and regulation (reference wiring, genes placed by orthology)
* beta-Lactam antibiotics inhibits HF888_15310 [mrcA], mrdA, HF888_13105 [ftsI] and the complex of HF888_13795 [acrB] + HF888_08000 [acrA].

## Genes
* nagZ (HF888_07070): beta-N-acetylhexosaminidase [K01207; EC 3.2.1.52]
* HF888_08000: efflux RND transporter periplasmic adaptor subunit [K03585]
* HF888_13105: penicillin-binding protein 2 [K03587; EC 3.4.16.4]
* HF888_15310: penicillin-binding protein 1A [K05366; EC 2.4.99.28, 3.4.16.4]
* mrdA (HF888_03345): penicillin-binding protein 2 [K05515; EC 3.4.16.4]
* HF888_13795: efflux RND transporter permease subunit [K18138]
